MapMan bin: Vesicle trafficking > endocytic trafficking > ESCRT-mediated sorting > ESCRT-III complex > component VPS32/SNF7
Species: Physcomitrium patens
Database: MapMan bin assignment (PLAZA 5.0)
Identifier: 22.4.1.3.2
Parent bin: Vesicle trafficking > endocytic trafficking > ESCRT-mediated sorting > ESCRT-III complex

Genes assigned to this bin (4):
- LOC112280087 (vacuolar protein sorting-associated protein 32 homolog 1)
- LOC112281888 (vacuolar protein sorting-associated protein 32 homolog 1)
- LOC112285904 (vacuolar protein sorting-associated protein 32 homolog 1)
- LOC112289775 (vacuolar protein sorting-associated protein 32 homolog 1)
